One subsystem of Hypericibacter-adhaerens (paromita98/RECONSTRUCTION-OF-GENOME-SCALE-METABOLIC-MODEL), a genome-scale metabolic model of Hypericibacter adhaerens: 21 reactions and 11 genes.

reaction | equation | compartment | EC | gene rule | PMID
L-Leucine:2-oxoglutarate aminotransferase | 2-Oxoglutarate + L-Leucine <=> L-Glutamate + 4MOP | cytosol | 2.6.1.42 | NZ_CP042582_1_1066852_1067685 | -
L-Valine:2-oxoglutarate aminotransferase | 2-Oxoglutarate + L-Valine <=> L-Glutamate + 3-Methyl-2-oxobutanoate | cytosol | 2.6.1.42 | NZ_CP042582_1_1066852_1067685 | -
L-Isoleucine:2-oxoglutarate aminotransferase | 2-Oxoglutarate + L-Isoleucine <=> L-Glutamate + 3MOP | cytosol | 2.6.1.42 | NZ_CP042582_1_1066852_1067685 | -
(R)-2,3-Dihydroxy-3-methylbutanoate:NADP+ oxidoreductase (isomerizing) | NADP + (2R)-2,3-dihydroxy-3-methylbutanoate <=> H+ + NADPH + (2S)-2-hydroxy-2-methyl-3-oxobutanoate | cytosol | 1.1.1.86, 1.1.1.89 | NZ_CP042582_1_1376632_1377648 | -
(S)-2-Acetolactate pyruvate-lyase (carboxylating) | TPP + (2S)-2-hydroxy-2-methyl-3-oxobutanoate <=> Pyruvate + 2-Hydroxyethyl-ThPP | cytosol | 2.2.1.6, 4.1.3.18 | NZ_CP042582_1_1011603_1009966 or NZ_CP042582_1_1336927_1335323 or NZ_CP042582_1_1374191_1375942 or NZ_CP042582_1_2147610_2146015 or NZ_CP042582_1_2844001_2845590 | -
pyruvate:pyruvate acetaldehydetransferase (decarboxylating) | H+ + 2 Pyruvate => CO2 + ALCTT | cytosol | 2.2.1.6, 4.1.3.18 | NZ_CP042582_1_1011603_1009966 or NZ_CP042582_1_1336927_1335323 or NZ_CP042582_1_1374191_1375942 or NZ_CP042582_1_2147610_2146015 or NZ_CP042582_1_2844001_2845590 | -
2-Acetolactate pyruvate-lyase (carboxylating) | ALCTT + TPP <=> Pyruvate + 2-Hydroxyethyl-ThPP | cytosol | 2.2.1.6, 4.1.3.18 | NZ_CP042582_1_1011603_1009966 or NZ_CP042582_1_1336927_1335323 or NZ_CP042582_1_1374191_1375942 or NZ_CP042582_1_2147610_2146015 or NZ_CP042582_1_2844001_2845590 | -
pyruvate:thiamin diphosphate acetaldehydetransferase (decarboxylating) | H+ + Pyruvate + TPP => CO2 + 2-Hydroxyethyl-ThPP | cytosol | 2.2.1.6, 4.1.3.18 | (NZ_CP042582_1_1011603_1009966 or NZ_CP042582_1_1336927_1335323 or NZ_CP042582_1_1374191_1375942 or NZ_CP042582_1_2147610_2146015 or NZ_CP042582_1_2844001_2845590) and NZ_CP042582_1_2492774_2493724 | -
(S)-2-Aceto-2-hydroxybutanoate pyruvate-lyase (carboxylating) | 2-Hydroxyethyl-ThPP + 2-Oxobutyrate <=> TPP + 2-Aceto-2-hydroxybutanoate | cytosol | 2.2.1.6, 4.1.3.18 | NZ_CP042582_1_1011603_1009966 or NZ_CP042582_1_1336927_1335323 or NZ_CP042582_1_1374191_1375942 or NZ_CP042582_1_2147610_2146015 or NZ_CP042582_1_2844001_2845590 | -
(S)-2-Aceto-2-hydroxybutanoate:NADP+ oxidoreductase (isomerizing) | 2-Aceto-2-hydroxybutanoate <=> (R)-3-Hydroxy-3-methyl-2-oxopentanoate | cytosol | 1.1.1.86, 1.1.1.89 | NZ_CP042582_1_1376632_1377648 | -
(R)-2,3-Dihydroxy-3-methylpentanoate:NADP+ oxidoreductase (isomerizing) | NADP + 2,3-Dihydroxy-3-methylvalerate <=> H+ + NADPH + (R)-3-Hydroxy-3-methyl-2-oxopentanoate | cytosol | 1.1.1.86, 1.1.1.89 | NZ_CP042582_1_1376632_1377648 | -
ketol-acid reductoisomerase (2-Acetolactate) | H+ + NADPH + 2-Aceto-2-hydroxybutanoate <=> NADP + 2,3-Dihydroxy-3-methylvalerate | cytosol | 1.1.1.86, 1.1.1.89 | NZ_CP042582_1_1376632_1377648 | -
(R)-2,3-Dihydroxy-3-methylpentanoate hydro-lyase | 2,3-Dihydroxy-3-methylvalerate => H2O + 3MOP | cytosol | 4.2.1.9 | NZ_CP042582_1_2320222_2321865 or NZ_CP042582_1_3165393_3163669 or NZ_CP042582_1_4397111_4395276 | -
dihydroxy-acid dehydratase (2,3-dihydroxy-3-methylpentanoate) | 2,3-Dihydroxy-3-methylvalerate => H2O + (R)-2-Oxo-3-methylpentanoate | cytosol | 4.2.1.9 | NZ_CP042582_1_2320222_2321865 or NZ_CP042582_1_3165393_3163669 or NZ_CP042582_1_4397111_4395276 | -
pyruvate:2-oxobutanoate acetaldehydetransferase (decarboxylating) | H+ + Pyruvate + 2-Oxobutyrate => CO2 + 2-Aceto-2-hydroxybutanoate | cytosol | 2.2.1.6, 4.1.3.18 | NZ_CP042582_1_1011603_1009966 or NZ_CP042582_1_1336927_1335323 or NZ_CP042582_1_1374191_1375942 or NZ_CP042582_1_2147610_2146015 or NZ_CP042582_1_2844001_2845590 | -
pyruvate:pyruvate acetaldehydetransferase (decarboxylating) | H+ + 2 Pyruvate => CO2 + (2S)-2-hydroxy-2-methyl-3-oxobutanoate | cytosol | 2.2.1.6, 4.1.3.18 | NZ_CP042582_1_1011603_1009966 or NZ_CP042582_1_1336927_1335323 or NZ_CP042582_1_1374191_1375942 or NZ_CP042582_1_2147610_2146015 or NZ_CP042582_1_2844001_2845590 | -
(S)-2-Acetolactate methylmutase | (2S)-2-hydroxy-2-methyl-3-oxobutanoate <=> 2-Oxo-3-hydroxyisovalerate | cytosol | 1.1.1.86, 1.1.1.89 | NZ_CP042582_1_1376632_1377648 | -
(R)-2,3-Dihydroxy-3-methylbutanoate:NADP+ oxidoreductase (isomerizing) | NADP + 2,3-Dihydroxy-isovalerate <=> H+ + NADPH + 2-Oxo-3-hydroxyisovalerate | cytosol | 1.1.1.86, 1.1.1.89 | NZ_CP042582_1_1376632_1377648 | -
2,3-Dihydroxy-3-methylbutanoate:NADP+ oxidoreductase (isomerizing) | H+ + ALCTT + NADPH => NADP + 2,3-Dihydroxy-isovalerate | cytosol | 1.1.1.86, 1.1.1.89 | NZ_CP042582_1_1376632_1377648 | -
2,3-Dihydroxy-3-methylbutanoate hydro-lyase | 2,3-Dihydroxy-isovalerate => H2O + 3-Methyl-2-oxobutanoate | cytosol | 4.2.1.9 | NZ_CP042582_1_2320222_2321865 or NZ_CP042582_1_3165393_3163669 or NZ_CP042582_1_4397111_4395276 | -
(R)-2,3-Dihydroxy-3-methylbutanoate hydro-lyase | (2R)-2,3-dihydroxy-3-methylbutanoate => H2O + 3-Methyl-2-oxobutanoate | cytosol | 4.2.1.9 | NZ_CP042582_1_2320222_2321865 or NZ_CP042582_1_3165393_3163669 or NZ_CP042582_1_4397111_4395276 | -

Subsystem: L-valine biosynthesis